A KEGG organism pathway
Organism: Clostridium isatidis (Prokaryotes > Bacteria > Clostridia > Clostridium)
Genes are placed on KEGG's reference pathway by orthology. The organism may not use every step.

[Genes]
  BEN51_13235: molecular chaperone HtpG [K04079]
  BEN51_07000: hypothetical protein [K13993]
  BEN51_13355: hypothetical protein [K13993]

This pathway is Protein processing in endoplasmic reticulum - Clostridium isatidis.
KEGG pathway cia04141
Class: Genetic Information Processing > Folding, sorting and degradation
